EMBL GEMs Roseiflexus castenholzii DSM 13941: Anaplerotic Reactions
Organism: Roseiflexus castenholzii DSM 13941
8 reactions and 9 genes.
The model file names no subsystems; reactions are grouped by the subsystem or pathway that their identifiers have in BiGG, VMH, KEGG or MetaCyc, so a group may be only a fragment of its pathway.

reaction | equation | compartment | EC | gene rule | PMID
Isocitrate lyase | Isocitrate → Glyoxylate + Succinate | cytosol | 4.1.3.1 | WP_012122820.1 | -
Malate synthase | Acetyl-CoA + Glyoxylate + H2O → CoA + H+ + L-Malate | cytosol | 2.3.3.9 | WP_012122821.1 | -
Malic enzyme (NAD) | L-Malate + NAD+ → CO2 + NADH + Pyruvate | cytosol | 1.1.1.39 | WP_012122002.1 | -
Malic enzyme (NADP) | L-Malate + NADP+ → CO2 + NADPH + Pyruvate | cytosol | 1.1.1.40 | WP_012120994.1 | -
Inorganic diphosphatase | H2O + Diphosphate → H+ + 2 Phosphate | cytosol | 3.6.1.1 | WP_012119719.1 or WP_012122171.1 | -
Inorganic triphosphatase | H2O + Inorganic triphosphate → H+ + Phosphate + Diphosphate | cytosol | 3.6.1.25 | WP_012119719.1 | -
Phosphoenolpyruvate carboxylase | CO2 + H2O + Phosphoenolpyruvate → H+ + Oxaloacetate + Phosphate | cytosol | 4.1.1.31 | WP_012120883.1 or WP_012121450.1 | -
Phosphoenolpyruvate carboxykinase | ATP + Oxaloacetate → ADP + CO2 + Phosphoenolpyruvate | cytosol | 4.1.1.49 | WP_012121341.1 | -